Phospholipid metabolism in Dufourea novaeangliae

Class: Lipid metabolism. Proteins placed by automatic annotation (unreviewed entries).

Other members. Genes: WN55_03222 (A0A154PJS6), WN55_07839 (A0A154PSV6)
